A KEGG organism pathway
Organism: Christiangramia salexigens (Prokaryotes > Bacteria > Bacteroidota > Christiangramia)
Genes are placed on KEGG's reference pathway by orthology. The organism may not use every step.

Reaction sequence 1:
Step 1: L-Glutamate => L-Glutamyl-tRNA(Glu). tRNA(Glu) + L-Glutamate + ATP <=> L-Glutamyl-tRNA(Glu) + Diphosphate + AMP (R05578, EC 6.1.1.17). Catalysed by glutamyl-tRNA synthetase: LPB144_10445.
Step 2: L-Glutamyl-tRNA(Glu) => (S)-4-Amino-5-oxopentanoate. L-Glutamyl-tRNA(Glu) + NADPH + H+ <=> (S)-4-Amino-5-oxopentanoate + tRNA(Glu) + NADP+ (R04109, EC 1.2.1.70). Catalysed by glutamyl-tRNA reductase: LPB144_10795.
Step 3: (S)-4-Amino-5-oxopentanoate => 5-Aminolevulinate. 5-Aminolevulinate <=> (S)-4-Amino-5-oxopentanoate (R02272, EC 5.4.3.8). Catalysed by glutamate-1-semialdehyde 2,1-aminomutase: LPB144_07980.
Step 4: 5-Aminolevulinate => Porphobilinogen. 2 5-Aminolevulinate <=> Porphobilinogen + 2 H2O (R00036, EC 4.2.1.24). Catalysed by porphobilinogen synthase: LPB144_10770.
Step 5: Porphobilinogen => Hydroxymethylbilane. 4 Porphobilinogen + H2O <=> Hydroxymethylbilane + 4 Ammonia (R00084, EC 2.5.1.61). Catalysed by hydroxymethylbilane synthase: LPB144_10790.
Step 6: Hydroxymethylbilane => Uroporphyrinogen III. Hydroxymethylbilane <=> Uroporphyrinogen III + H2O (R03165, EC 4.2.1.75). Catalysed by uroporphyrinogen-III synthase: LPB144_08665, LPB144_10785.
Step 7: Uroporphyrinogen III => Coproporphyrinogen III. Uroporphyrinogen III <=> Coproporphyrinogen III + 4 CO2 (R03197, EC 4.1.1.37). Catalysed by uroporphyrinogen decarboxylase: LPB144_10780.
Step 8: Coproporphyrinogen III => Protoporphyrinogen IX. Coproporphyrinogen III + Oxygen <=> Protoporphyrinogen IX + 2 CO2 + 2 H2O (R03220, EC 1.3.3.3). Catalysed by coproporphyrinogen III oxidase: LPB144_10775.
Step 9: Protoporphyrinogen IX => Protoporphyrin. Protoporphyrinogen IX + 3 Acceptor <=> Protoporphyrin + 3 Reduced acceptor (R12605, EC 1.3.99.-). Catalysed by protoporphyrinogen IX oxidase: LPB144_10825.
Step 10: Protoporphyrin => Heme. Protoporphyrin + Fe2+ <=> Heme + 2 H+ (R00310, EC 4.98.1.1). Catalysed by protoporphyrin/coproporphyrin ferrochelatase: LPB144_10810.

Reaction sequence 2 (genes listed for only part of it):
Step 1: L-Glutamyl-tRNA(Glu) => (S)-4-Amino-5-oxopentanoate. Reaction R04109 (LPB144_10795), as in step 2 of reaction sequence 1.
Step 2: (S)-4-Amino-5-oxopentanoate => 5-Aminolevulinate. Reaction R02272 (LPB144_07980), as in step 3 of reaction sequence 1.
Step 3: 5-Aminolevulinate => Porphobilinogen. Reaction R00036 (LPB144_10770), as in step 4 of reaction sequence 1.
Step 4: Porphobilinogen => Hydroxymethylbilane. Reaction R00084 (LPB144_10790), as in step 5 of reaction sequence 1.
Step 5: Hydroxymethylbilane => Uroporphyrinogen III. Reaction R03165 (LPB144_08665, LPB144_10785), as in step 6 of reaction sequence 1.
Step 6: Uroporphyrinogen III => Precorrin 2. 2 S-Adenosyl-L-methionine + Uroporphyrinogen III <=> 2 S-Adenosyl-L-homocysteine + Precorrin 2 (R03194, EC 2.1.1.107). Catalysed by uroporphyrin-III C-methyltransferase: LPB144_07600.
Step 7: Precorrin 2 => Sirohydrochlorin. Precorrin 2 + NAD+ <=> Sirohydrochlorin + NADH + H+ (R03947, EC 1.3.1.76). Catalysed by precorrin-2 dehydrogenase: LPB144_07595.
Step 8: Sirohydrochlorin => Siroheme. Reaction R02864. No gene is listed for this step.

Further reactions:
* Cob(II)yrinate a,c diamide => Adenosyl cobyrinate a,c diamide. 2 ATP + 2 Cob(II)yrinate a,c diamide + [Reduced NADPH---hemoprotein reductase] <=> 2 Triphosphate + 2 Adenosyl cobyrinate a,c diamide + [Oxidized NADPH---hemoprotein reductase] (R12184, EC 2.5.1.17). Catalysed by cob(I)alamin adenosyltransferase: LPB144_06765.
* Coproporphyrin III => Fe-coproporphyrin III. Fe-coproporphyrin III + 2 H+ <=> Coproporphyrin III + Fe2+ (R11329, EC 4.99.1.9). Catalysed by protoporphyrin/coproporphyrin ferrochelatase: LPB144_10810.
* Cob(I)yrinate a,c diamide => Adenosyl cobyrinate a,c diamide. Cob(I)yrinate a,c diamide + ATP <=> Adenosyl cobyrinate a,c diamide + Triphosphate (R05220, EC 2.5.1.17). Catalysed by cob(I)alamin adenosyltransferase: LPB144_06765.
* Uroporphyrinogen I => Coproporphyrinogen I. Uroporphyrinogen I <=> Coproporphyrinogen I + 4 CO2 (R04972, EC 4.1.1.37). Catalysed by uroporphyrinogen decarboxylase: LPB144_10780.
* Protoporphyrin => Magnesium protoporphyrin. ATP + Protoporphyrin + Magnesium cation + H2O <=> ADP + Orthophosphate + Magnesium protoporphyrin + 2 H+ (R03877, EC 6.6.1.1). Catalysed by magnesium chelatase subunit I: LPB144_02245.
* Heme => Heme O. Heme + H2O + trans,trans-Farnesyl diphosphate <=> Heme O + Diphosphate (R07411, EC 2.5.1.141). Catalysed by heme o synthase: LPB144_08205.
* Heme O => Heme A. Heme O + H2O + 2 Acceptor <=> Heme A + 2 Reduced acceptor (R07412, EC 1.17.99.9). Catalysed by heme a synthase: LPB144_05985.
* Cob(I)alamin => Cobamide coenzyme. ATP + Cob(I)alamin <=> Triphosphate + Cobamide coenzyme (R01492, EC 2.5.1.17). Catalysed by cob(I)alamin adenosyltransferase: LPB144_06765.
* Cobinamide => Adenosyl cobinamide. ATP + Cobinamide <=> Triphosphate + Adenosyl cobinamide (R07268, EC 2.5.1.17). Catalysed by cob(I)alamin adenosyltransferase: LPB144_06765.

This pathway is Porphyrin metabolism - Christiangramia salexigens.
KEGG pathway grl00860
Class: Metabolism > Metabolism of cofactors and vitamins

Porphyrins are a group of chemical compounds with the backbone ring structure consisting of four linked pyrrole units. Metal complexes of porphyrins, as well as those of corrinoids with the one-carbon shorter ring structure, play important biological roles. They include iron-containing heme, magnesium-containing chlorophyll, nickel-containing coenzyme F430 and cobalt-containing cobamide (such as vitamin B12 coenzyme) as shown in this map.

Modules complete in this genome:
* Heme biosynthesis, plants and bacteria, glutamate => heme (M00121)
